Neuroactive ligand-receptor interaction - Aedes aegypti (yellow fever mosquito)
KEGG pathway aag04080
Organism: Aedes aegypti (yellow fever mosquito) (Eukaryotes > Animals > Insects > Diptera)
The steps and any description are KEGG's general ones. This genome's genes are matched to them by orthology.
Class: Environmental Information Processing > Signaling molecules and interaction

## Interactions and regulation (reference wiring, genes placed by orthology)
  Acetylcholine activates mAChR-A group (mAChR-A, mAChR-C, 5565991 [CHRM3], 5569690 [CHRM3]).
  Dopamine activates Dop1R1/Dop2R/Dop1R2.
  Calcitonin activates Dh31-R.
  N-Acetylaspartylglutamate activates Nmdar1 group (Nmdar1, 110680348 [GRIN1], 5570106 [GRIN2B], 110676408 [GRIN3A]).
  4-Aminobutanoate activates Rdl group (Rdl, Lcch3, 110678752 [GABRA], 110681331 [GABRA], 5566204 [GABRA]).
  Acetylcholine activates 5565696 [CHRNA5].
  Serotonin activates 23687692 [HTR1] group (23687692 [HTR1], 5570464 [HTR1], 5-HT2A, 5-HT2B, 5572158 [HTR7], 5575465 [HTR7]).
  L-Glutamate activates 5569846 [GRIA3] group (Nmdar1, 5569846 [GRIA3], 110680348 [GRIN1], 5570106 [GRIN2B], 110676408 [GRIN3A]).
  L-Aspartate activates 5569846 [GRIA3] group.
  L-Cysteate activates 5569846 [GRIA3] group.
  L-Homocysteic acid activates 5569846 [GRIA3] group.
  Gpa2/Gpb5 activates Lgr1.
  Bombesin activates 5576189 [BRS3]/5578188 [BRS3].
  Prostaglandin E2 activates 5577951 [PTGER4].
  Porphyrin activates 5564072 [TSPO].
  Adenosine activates AdoR.
  4-Aminobutanoate activates GABA-B-R1/GABA-B-R3/GABA-B-R2.
  Progesterone activates 5564249 [PGRMC1_2].
  Progesterone activates 5564249 [PGRMC1_2].

## Genes
  mAChR-A (23687601): muscarinic acetylcholine receptor DM1 [K04131]
  5565991: probable muscarinic acetylcholine receptor gar-2 [K04131]
  5569690: LOW QUALITY PROTEIN: probable muscarinic acetylcholine receptor gar-2 [K04131]
  mAChR-C (5580117): histamine H2 receptor [K04134]
  Dop1R1 (5563724): dopamine receptor 1 isoform X1 [K04144]
  Dop2R (5564275): LOW QUALITY PROTEIN: dopamine D2-like receptor [K04145]
  Dop1R2 (5567099): dopamine receptor 2 [K04148]
  23687692: 5-hydroxytryptamine receptor [K04153]
  5570464: 5-hydroxytryptamine receptor [K04153]
  5-HT2A (23687582): muscarinic acetylcholine receptor M3 [K04157]
  5-HT2B (5575783): uncharacterized protein LOC5575783 [K04157]
  5572158: 5-hydroxytryptamine receptor 1 [K04163]
  5575465: 5-hydroxytryptamine receptor 1 [K04163]
  5576189: neuropeptide CCHamide-2 receptor [K04170]
  5578188: neuropeptide CCHamide-1 receptor [K04170]
  23687658: D(2) dopamine receptor A [K04194]
  5573036: uncharacterized protein LOC5573036 [K04194]
  23687468: pyrokinin-1 receptor [K05052]
  23687755: G-protein coupled receptor 39 [K05052]
  PK1-R (5576812): pyrokinin-1 receptor [K05052]
  5578924: pyrokinin-1 receptor [K05052]
  5567321: neuropeptide SIFamide receptor [K08375]
  5570372: substance-P receptor isoform X1 [K08375]
  SIFaR (5572310): neuropeptide SIFamide receptor [K08375]
  5578735: neuropeptide SIFamide receptor isoform X1 [K08375]
  5570884: cardioacceleratory peptide receptor [K08376]
  5570885: cardioacceleratory peptide receptor [K08376]
  5575216: adenosine receptor A2a isoform X1 [K04239]
  110676286: melatonin receptor type 1A-like [K04223]
  TkR86C (23687834): tachykinin-like peptides receptor 86C [K04224]
  5568532: tachykinin-like peptides receptor 99D [K04224]
  110677015: trypsin-4-like [K01312; EC 3.4.21.4]
  110680808: venom serine protease-like [K01312; EC 3.4.21.4]
  23687471: trypsin delta [K01312; EC 3.4.21.4]
  23687895: chymotrypsin-2 [K01312; EC 3.4.21.4]
  5565775: trypsin 3A1-like [K01312; EC 3.4.21.4]
  5566732: trypsin epsilon [K01312; EC 3.4.21.4]
  5566733: trypsin [K01312; EC 3.4.21.4]
  5566734: trypsin-7 [K01312; EC 3.4.21.4]
  5566735: trypsin alpha-4 [K01312; EC 3.4.21.4]
  5566736: trypsin alpha-3 [K01312; EC 3.4.21.4]
  5566737: trypsin alpha-3 [K01312; EC 3.4.21.4]
  5566738: trypsin alpha-3 [K01312; EC 3.4.21.4]
  5566739: trypsin alpha-3 [K01312; EC 3.4.21.4]
  5566740: trypsin alpha-3 [K01312; EC 3.4.21.4]
  5566922: trypsin-2 [K01312; EC 3.4.21.4]
  5567923: anionic trypsin-1 [K01312; EC 3.4.21.4]
  5567924: anionic trypsin-1 [K01312; EC 3.4.21.4]
  5567925: trypsin alpha-3 [K01312; EC 3.4.21.4]
  5567964: trypsin-1 [K01312; EC 3.4.21.4]
  5567965: trypsin [K01312; EC 3.4.21.4]
  5567966: trypsin-7 [K01312; EC 3.4.21.4]
  5567967: trypsin 3A1-like [K01312; EC 3.4.21.4]
  5567968: trypsin 3A1-like [K01312; EC 3.4.21.4]
  5567969: anionic trypsin [K01312; EC 3.4.21.4]
  5567970: trypsin-7 [K01312; EC 3.4.21.4]
  5568182: chymotrypsin-2 [K01312; EC 3.4.21.4]
  5568268: venom serine protease 34 [K01312; EC 3.4.21.4]
  5568270: venom serine protease [K01312; EC 3.4.21.4]
  5568490: trypsin-7 [K01312; EC 3.4.21.4]
  5568513: chymotrypsin-1 [K01312; EC 3.4.21.4]
  5569396: trypsin 5G1-like [K01312; EC 3.4.21.4]
  5569401: trypsin-1 [K01312; EC 3.4.21.4]
  5569681: trypsin 3A1 isoform X1 [K01312; EC 3.4.21.4]
  5569838: chymotrypsin-2 [K01312; EC 3.4.21.4]
  5570032: trypsin-4 [K01312; EC 3.4.21.4]
  5570033: trypsin-1 [K01312; EC 3.4.21.4]
  5570111: trypsin alpha-3 [K01312; EC 3.4.21.4]
  5570784: chymotrypsin-2 [K01312; EC 3.4.21.4]
  5571037: chymotrypsin-1 [K01312; EC 3.4.21.4]
  5571038: chymotrypsin-1 [K01312; EC 3.4.21.4]
  5571039: chymotrypsin-1 [K01312; EC 3.4.21.4]
  5572257: chymotrypsin-2 [K01312; EC 3.4.21.4]
  5573022: trypsin 5G1-like [K01312; EC 3.4.21.4]
  5573025: trypsin 5G1-like [K01312; EC 3.4.21.4]
  5574352: chymotrypsin-2 [K01312; EC 3.4.21.4]
  5574946: trypsin-3 [K01312; EC 3.4.21.4]
  5575513: trypsin-1 [K01312; EC 3.4.21.4]
  5576510: collagenase [K01312; EC 3.4.21.4]
  5576911: trypsin 3A1-like [K01312; EC 3.4.21.4]
  5576966: trypsin-1 [K01312; EC 3.4.21.4]
  5577569: collagenase [K01312; EC 3.4.21.4]
  5577756: plasminogen [K01312; EC 3.4.21.4]
  5578505: trypsin-1 [K01312; EC 3.4.21.4]
  5578506: trypsin 5G1-like [K01312; EC 3.4.21.4]
  5578507: trypsin 5G1-like [K01312; EC 3.4.21.4]
  5578510: trypsin 5G1 [K01312; EC 3.4.21.4]
  5579271: trypsin-3 [K01312; EC 3.4.21.4]
  5580092: chymotrypsin-1 [K01312; EC 3.4.21.4]
  5580217: chymotrypsin-2 [K01312; EC 3.4.21.4]
  5580218: chymotrypsin-2 [K01312; EC 3.4.21.4]
  5580219: chymotrypsin-2 [K01312; EC 3.4.21.4]
  5580220: chymotrypsin-2 [K01312; EC 3.4.21.4]
  5580221: chymotrypsin-2 [K01312; EC 3.4.21.4]
  Gpa2 (110676562): thyrostimulin alpha-2 subunit [K25483]
  Gpb5 (5570903): thyrostimulin beta-5 subunit [K25484]
  Lgr1 (5564685): follicle-stimulating hormone receptor [K04249]
  5577951: prostaglandin E2 receptor EP4 subtype isoform X1 [K04261]
  AdoR (5575639): 5-hydroxytryptamine receptor 2B [K04266]
  5565984: relaxin receptor 2 [K04307]
  Dh31-R (5572771): calcitonin gene-related peptide type 1 receptor isoform X1 [K04577]
  Dh44-R1 (5567138): diuretic hormone receptor isoform X1 [K04578]
  5570395: diuretic hormone receptor isoform X2 [K04578]
  GABA-B-R1 (5569106): LOW QUALITY PROTEIN: gamma-aminobutyric acid type B receptor subunit 1 [K04615]
  GABA-B-R3 (5569525): gamma-aminobutyric acid type B receptor subunit 2 [K04615]
  GABA-B-R2 (5573320): gamma-aminobutyric acid type B receptor subunit 2 [K04615]
  110680348: LOW QUALITY PROTEIN: glutamate [NMDA] receptor subunit 1-like [K05208]
  Nmdar1 (5570802): glutamate [NMDA] receptor subunit 1 [K05208]
  5570106: glutamate receptor ionotropic, NMDA 2B isoform X1 [K05210]
  110676408: uncharacterized protein LOC110676408 isoform X1 [K05213]
  110678752: gamma-aminobutyric acid receptor alpha-like isoform X1 [K05175]
  110681331: gamma-aminobutyric acid receptor alpha-like [K05175]
  5566204: gamma-aminobutyric acid receptor subunit alpha-6 [K05175]
  Rdl (5570466): gamma-aminobutyric acid receptor subunit beta isoform X6 [K05181]
  Lcch3 (5573727): gamma-aminobutyric acid receptor subunit beta-like [K05181]
  5565696: neuronal acetylcholine receptor subunit alpha-5 [K04807]
  5569846: glutamate receptor 1 isoform X1 [K05199]
  5564072: translocator protein [K05770]
  5564249: membrane-associated progesterone receptor component 1 [K17278]
